Organism: Homo sapiens

Components:
1. MAP7 (Ensconsin, UniProt Q14244)
2. PROSER1 (Proline and serine-rich protein 1, UniProt Q86XN7)
3. MAP7D3 (MAP7 domain-containing protein 3, UniProt Q8IWC1)
4. RBM14 (RNA-binding protein 14, UniProt Q96PK6)
5. TEP1 (Telomerase protein component 1, UniProt Q99973)

hu.MAP: huMAP3_11155.1
Evidence: machine learning method evidence used in automatic assertion (ECO:0008004)

Complex: Predicted complex MAP7-MAP7D3-PROSER1-RBM14 and others
Complex Portal accession: CPX-21695